Organism: Pseudomonas jinjuensis. Proteins placed by automatic annotation (unreviewed entries).

Sub-pathway: (S)-allantoin from urate
Step 3 of 3: 2-oxo-4-hydroxy-4-carboxy-5-ureidoimidazoline decarboxylase (EC 4.1.1.97). Genes: SAMN05216193_104236 (A0A1H0DCS9)
  5-hydroxy-2-oxo-4-ureido-2,5-dihydro-1H-imidazole-5-carboxylate + H(+) = (S)-allantoin + CO2 [RHEA:26301]

Pathway: urate degradation (purine metabolism) in Pseudomonas jinjuensis.
